L-arginine biosynthesis in Thalassolituus maritimus

Class: Amino-acid biosynthesis. Proteins placed by automatic annotation (unreviewed entries).

Sub-pathway: N(2)-acetyl-L-ornithine from L-glutamate
Step 1 of 4: amino-acid N-acetyltransferase (EC 2.3.1.1). Genes: argA (SAMN05421686_10258, A0A1N7JJE5)
  L-glutamate + acetyl-CoA = N-acetyl-L-glutamate + CoA + H(+) [RHEA:24292]
Step 1 of 4: amino-acid N-acetyltransferase (EC 2.3.1.1); glutamate N-acetyltransferase (EC 2.3.1.35). Genes: argJ (SAMN05421686_101252, A0A1N7J1G7)
  L-glutamate + acetyl-CoA = N-acetyl-L-glutamate + CoA + H(+) [RHEA:24292]
  N(2)-acetyl-L-ornithine + L-glutamate = N-acetyl-L-glutamate + L-ornithine [RHEA:15349]
Step 2 of 4: acetylglutamate kinase (EC 2.7.2.8). Genes: argB (SAMN05421686_108110, A0A1N7P3D4)
  N-acetyl-L-glutamate + ATP = N-acetyl-L-glutamyl 5-phosphate + ADP [RHEA:14629]
Step 3 of 4: N-acetyl-gamma-glutamyl-phosphate reductase (EC 1.2.1.38). Genes: argC (SAMN05421686_1088, A0A1N7NYX4)
  N-acetyl-L-glutamate 5-semialdehyde + phosphate + NADP(+) = N-acetyl-L-glutamyl 5-phosphate + NADPH + H(+) [RHEA:21588]
Step 4 of 4: acetylornithine transaminase (EC 2.6.1.11). Genes: argD (SAMN05421686_1048, A0A1N7LIC9)
  N(2)-acetyl-L-ornithine + 2-oxoglutarate = N-acetyl-L-glutamate 5-semialdehyde + L-glutamate [RHEA:18049]

Sub-pathway: carbamoyl phosphate from bicarbonate
Step 1 of 1: carbamoyl-phosphate synthase (glutamine-hydrolyzing) (EC 6.3.5.5). Genes: carA (SAMN05421686_101164, A0A1N7IZ14)
  hydrogencarbonate + L-glutamine + 2 ATP + H2O = carbamoyl phosphate + L-glutamate + 2 ADP + phosphate + 2 H(+) [RHEA:18633]
  L-glutamine + H2O = L-glutamate + NH4(+) [RHEA:15889]
Step 1 of 1: carbamoyl-phosphate synthase (glutamine-hydrolyzing) (EC 6.3.5.5); carbamoyl-phosphate synthase (ammonia) (EC 6.3.4.16). Genes: carB (SAMN05421686_101165, A0A1N7IZ29)
  hydrogencarbonate + L-glutamine + 2 ATP + H2O = carbamoyl phosphate + L-glutamate + 2 ADP + phosphate + 2 H(+) [RHEA:18633]
  hydrogencarbonate + NH4(+) + 2 ATP = carbamoyl phosphate + 2 ADP + phosphate + 2 H(+) [RHEA:18029]

Sub-pathway: L-arginine from L-ornithine and carbamoyl phosphate
Step 2 of 3: argininosuccinate synthase (EC 6.3.4.5). Genes: argG (SAMN05421686_10653, A0A1N7MY35)
  L-citrulline + L-aspartate + ATP = 2-(N(omega)-L-arginino)succinate + AMP + diphosphate + H(+) [RHEA:10932]
Step 3 of 3: argininosuccinate lyase (EC 4.3.2.1). Genes: argH (SAMN05421686_102166, A0A1N7JRU8)
  2-(N(omega)-L-arginino)succinate = fumarate + L-arginine [RHEA:24020]
